NAD(+) biosynthesis in Oryza glaberrima

Class: Cofactor biosynthesis. Proteins placed by automatic annotation (unreviewed entries).

Sub-pathway: iminoaspartate from L-aspartate (oxidase route)
Step 1 of 1: L-aspartate oxidase (EC 1.4.3.16). Genes: ORGLA02G0026400 (I1NX08)
  L-aspartate + O2 = iminosuccinate + H2O2 [RHEA:25876]

Sub-pathway: nicotinate D-ribonucleotide from nicotinate
Step 1 of 1: nicotinate phosphoribosyltransferase (EC 6.3.4.21). Genes: LOC127767603 (I1PH58), ORGLA04G0098800 (I1PLB9)
  5-phospho-alpha-D-ribose 1-diphosphate + nicotinate + ATP + H2O = nicotinate beta-D-ribonucleotide + ADP + phosphate + diphosphate [RHEA:36163]

Sub-pathway: deamido-NAD(+) from nicotinate D-ribonucleotide
Step 1 of 1: nicotinate-nucleotide adenylyltransferase (EC 2.7.7.18); nicotinamide-nucleotide adenylyltransferase (EC 2.7.7.1). Genes: ORGLA02G0323300 (I1P5H7)
  nicotinate beta-D-ribonucleotide + ATP + H(+) = deamido-NAD(+) + diphosphate [RHEA:22860]
  beta-nicotinamide D-ribonucleotide + ATP + H(+) = diphosphate + NAD(+) [RHEA:21360]

Sub-pathway: NAD(+) from deamido-NAD(+) (L-Gln route)
Step 1 of 1: NAD(+) synthase (glutamine-hydrolyzing) (EC 6.3.5.1). Genes: ORGLA07G0036900 (I1Q8C7)
  deamido-NAD(+) + L-glutamine + ATP + H2O = L-glutamate + AMP + diphosphate + NAD(+) + H(+) [RHEA:24384]

Sub-pathway: quinolinate from iminoaspartate
Step 1 of 1: quinolinate synthase (EC 2.5.1.72). Genes: LOC127757758 (I1R5Q0)
  iminosuccinate + dihydroxyacetone phosphate = quinolinate + phosphate + 2 H2O + H(+) [RHEA:25888]

Not placed at a step:
Other members. Genes: LOC127784567 (I1QR44)
